A KEGG organism pathway
Organism: Escherichia coli BL21(DE3) (Prokaryotes > Bacteria > Enterobacteria > Escherichia)
Projected from a reference pathway through KEGG orthologs, so not all of it need apply to this organism.

Reaction sequence 1
Step 1: Phosphoenolpyruvate + D-Erythrose 4-phosphate => 2-Dehydro-3-deoxy-D-arabino-heptonate 7-phosphate. Phosphoenolpyruvate + D-Erythrose 4-phosphate + H2O <=> 2-Dehydro-3-deoxy-D-arabino-heptonate 7-phosphate + Orthophosphate (R01826, EC 2.5.1.54). Catalysed by 3-deoxy-7-phosphoheptulonate synthase: aroG (ECD_00707), aroH (ECD_01673), aroF (ECD_02490).
Step 2: 2-Dehydro-3-deoxy-D-arabino-heptonate 7-phosphate => 3-Dehydroquinate. 2-Dehydro-3-deoxy-D-arabino-heptonate 7-phosphate <=> 3-Dehydroquinate + Orthophosphate (R03083, EC 4.2.3.4). Catalysed by 3-dehydroquinate synthase: aroB (ECD_03241).
Step 3: 3-Dehydroquinate <=> 3-Dehydroshikimate. 3-Dehydroquinate <=> 3-Dehydroshikimate + H2O (R03084, EC 4.2.1.10). Catalysed by 3-dehydroquinate dehydratase I: aroD (ECD_01662).
Step 4: 3-Dehydroshikimate <=> Shikimate. Shikimate + NADP+ <=> 3-Dehydroshikimate + NADPH + H+ (R02413, EC 1.1.1.25, 1.1.1.282). Catalysed by shikimate dehydrogenase: aroE (ECD_03132); quinate/shikimate dehydrogenase: ydiB (ECD_01661).
Step 5: Shikimate => Shikimate 3-phosphate. ATP + Shikimate <=> ADP + Shikimate 3-phosphate (R02412, EC 2.7.1.71). Catalysed by shikimate kinase: aroL (ECD_00335), aroK (ECD_03242).
Step 6: Shikimate 3-phosphate <=> 5-O-(1-Carboxyvinyl)-3-phosphoshikimate. Phosphoenolpyruvate + Shikimate 3-phosphate <=> Orthophosphate + 5-O-(1-Carboxyvinyl)-3-phosphoshikimate (R03460, EC 2.5.1.19). Catalysed by 3-phosphoshikimate 1-carboxyvinyltransferase: aroA (ECD_00912).
Step 7: 5-O-(1-Carboxyvinyl)-3-phosphoshikimate => Chorismate. 5-O-(1-Carboxyvinyl)-3-phosphoshikimate <=> Chorismate + Orthophosphate (R01714, EC 4.2.3.5). Catalysed by chorismate synthase: aroC (ECD_02254).

Reaction sequence 2
Step 1: Chorismate => Anthranilate. Chorismate + Ammonia <=> Anthranilate + Pyruvate + H2O (R00985, EC 4.1.3.27). Catalysed by anthranilate synthase component I: trpE (ECD_01238); anthranilate synthase/phosphoribosyltransferase: trpD (ECD_01237). Alternatively: Chorismate + L-Glutamine <=> Anthranilate + Pyruvate + L-Glutamate (R00986, EC 4.1.3.27). Catalysed by anthranilate synthase component I: trpE; anthranilate synthase/phosphoribosyltransferase: trpD.
Step 2: Anthranilate <=> N-(5-Phospho-D-ribosyl)anthranilate. N-(5-Phospho-D-ribosyl)anthranilate + Diphosphate <=> Anthranilate + 5-Phospho-alpha-D-ribose 1-diphosphate (R01073, EC 2.4.2.18). Catalysed by anthranilate synthase/phosphoribosyltransferase: trpD.
Step 3: N-(5-Phospho-D-ribosyl)anthranilate <=> 1-(2-Carboxyphenylamino)-1-deoxy-D-ribulose 5-phosphate (R03509, EC 5.3.1.24). Catalysed by indole-3-glycerol phosphate synthase / phosphoribosylanthranilate isomerase: trpC (ECD_01236).
Step 4: 1-(2-Carboxyphenylamino)-1-deoxy-D-ribulose 5-phosphate <=> Indoleglycerol phosphate. 1-(2-Carboxyphenylamino)-1-deoxy-D-ribulose 5-phosphate <=> Indoleglycerol phosphate + CO2 + H2O (R03508, EC 4.1.1.48). Catalysed by indole-3-glycerol phosphate synthase / phosphoribosylanthranilate isomerase: trpC.
Step 5: Indoleglycerol phosphate <=> L-Tryptophan. L-Serine + Indoleglycerol phosphate <=> L-Tryptophan + D-Glyceraldehyde 3-phosphate + H2O (R02722, EC 4.2.1.20). Catalysed by tryptophan synthase alpha chain: trpA (ECD_01234); tryptophan synthase beta chain: trpB (ECD_01235).

Reaction sequence 3
Step 1: Chorismate <=> Prephenate (R01715, EC 5.4.99.5). Catalysed by chorismate mutase / prephenate dehydratase: pheA (ECD_02488); chorismate mutase / prephenate dehydrogenase: tyrA (ECD_02489).
Step 2: Prephenate => Phenylpyruvate. Prephenate <=> Phenylpyruvate + H2O + CO2 (R01373, EC 4.2.1.51). Catalysed by chorismate mutase / prephenate dehydratase: pheA.
Step 3: Phenylpyruvate <=> L-Phenylalanine. L-Phenylalanine + 2-Oxoglutarate <=> Phenylpyruvate + L-Glutamate (R00694, EC 2.6.1.1, 2.6.1.57, 2.6.1.9). Catalysed by aspartate aminotransferase: aspC (ECD_00932); histidinol-phosphate aminotransferase: hisC (ECD_01923); aromatic-amino-acid transaminase: tyrB (ECD_03926).

Reaction sequence 4
Step 1: Chorismate <=> Prephenate. Reaction R01715 (pheA, tyrA), as in step 1 of reaction sequence 3.
Step 2: Prephenate <=> 3-(4-Hydroxyphenyl)pyruvate. Prephenate + NAD+ <=> 3-(4-Hydroxyphenyl)pyruvate + CO2 + NADH + H+ (R01728, EC 1.3.1.12). Catalysed by chorismate mutase / prephenate dehydrogenase: tyrA.
Step 3: 3-(4-Hydroxyphenyl)pyruvate <=> L-Tyrosine. L-Tyrosine + 2-Oxoglutarate <=> 3-(4-Hydroxyphenyl)pyruvate + L-Glutamate (R00734, EC 2.6.1.1, 2.6.1.57, 2.6.1.9). Catalysed by aspartate aminotransferase: aspC; histidinol-phosphate aminotransferase: hisC; aromatic-amino-acid transaminase: tyrB.

Further reactions
  Prephenate => L-Arogenate. Oxaloacetate + L-Arogenate <=> L-Aspartate + Prephenate (R01731, EC 2.6.1.57). Catalysed by aromatic-amino-acid transaminase: tyrB.
  L-Arogenate => L-Phenylalanine. L-Arogenate <=> L-Phenylalanine + H2O + CO2 (R00691, EC 4.2.1.51). Catalysed by chorismate mutase / prephenate dehydratase: pheA.
  Shikimate <=> 3-Dehydroshikimate. Shikimate + NAD+ <=> 3-Dehydroshikimate + NADH + H+ (R06847, EC 1.1.1.282). Catalysed by quinate/shikimate dehydrogenase: ydiB.
  Indoleglycerol phosphate <=> Indole. Indoleglycerol phosphate <=> Indole + D-Glyceraldehyde 3-phosphate (R02340, EC 4.2.1.20). Catalysed by tryptophan synthase alpha chain: trpA; tryptophan synthase beta chain: trpB.
  Indole => L-Tryptophan. L-Serine + Indole <=> L-Tryptophan + H2O (R00674, EC 4.2.1.20). Catalysed by tryptophan synthase alpha chain: trpA; tryptophan synthase beta chain: trpB.
  Quinate <=> 3-Dehydroquinate. Quinate + NAD+ <=> 3-Dehydroquinate + NADH + H+ (R01872, EC 1.1.1.282). Catalysed by quinate/shikimate dehydrogenase: ydiB.
  Quinate <=> 3-Dehydroquinate. Quinate + NADP+ <=> 3-Dehydroquinate + NADPH + H+ (R06846, EC 1.1.1.282). Catalysed by quinate/shikimate dehydrogenase: ydiB.

Name of this pathway: Phenylalanine, tyrosine and tryptophan biosynthesis - Escherichia coli BL21(DE3)
KEGG pathway ebl00400
Class: Metabolism > Amino acid metabolism

Modules complete in this genome
  Shikimate pathway, phosphoenolpyruvate + erythrose-4P => chorismate (M00022)
  Tryptophan biosynthesis, chorismate => tryptophan (M00023)
  Phenylalanine biosynthesis, chorismate => phenylpyruvate => phenylalanine (M00024)
  Tyrosine biosynthesis, chorismate => HPP => tyrosine (M00025)
